Organism: Panicum virgatum
Source: SwitchgrassCyc enzyme list, placed on PMN pathways by enzyme name (computationally predicted pathway/genome database)

Reaction steps:
1. a tRNAglu + L-glutamate + ATP => an L-glutamyl-[tRNAGlu] + diphosphate + AMP (EC 6.1.1.17)
   no enzyme is linked to this step in the database
2. an L-glutamyl-[tRNAGlu] + NADPH + H+ => (S)-4-amino-5-oxopentanoate + NADP+ + a tRNAglu (EC 1.2.1.70)
   enzyme: glutamyl-tRNA reductase, encoded by Pavir.9NG252700, Pavir.9KG133700
3. (S)-4-amino-5-oxopentanoate => 5-aminolevulinate (EC 5.4.3.8)
   enzyme: glutamate-1-semialdehyde aminotransferase, encoded by Pavir.3NG079589, Pavir.3KG236800
4. 2 5-aminolevulinate => H+ + 2 H2O + porphobilinogen (EC 4.2.1.24)
   enzyme: porphobilinogen synthase, encoded by Pavir.2NG635900, Pavir.4KG377402, Pavir.4NG316300
5. 4 porphobilinogen + H2O => preuroporphyrinogen + 4 ammonium (EC 2.5.1.61)
   enzyme: hydroxymethylbilane synthase, encoded by Pavir.1NG064000, Pavir.1KG071600
6. preuroporphyrinogen => uroporphyrinogen-III + H2O (EC 4.2.1.75)
   enzyme: uroporphyrinogen-III synthase, encoded by Pavir.7KG224500, Pavir.9KG649700, Pavir.7NG215634, Pavir.7NG215651, Pavir.9NG813500

Genes (14): Pavir.9NG252700, Pavir.9KG133700, Pavir.3NG079589, Pavir.3KG236800, Pavir.2NG635900, Pavir.4KG377402, Pavir.4NG316300, Pavir.1NG064000, Pavir.1KG071600, Pavir.7KG224500, Pavir.9KG649700, Pavir.7NG215634, Pavir.7NG215651, Pavir.9NG813500

This is the pathway tetrapyrrole biosynthesis I (from glutamate)

Identifier: PWY-5188
Pathway class: Tetrapyrrole Biosynthesis
Part of: superpathay of heme b biosynthesis from glutamate
Linked pathways: uroporphyrinogen-III -> heme b biosynthesis II (oxygen-independent) -> siroheme biosynthesis
Evidence in the reference record: experimental

Summary (from the reference record of this pathway):
Tetrapyrroles are compounds whose molecules have four rings of the pyrrole type, generally linked together by single-atom bridges between the alpha positions of the five-membered pyrrole rings. Tetrapyrroles function as a metal-binding cofactor in many important enzymes, proteins and pigments, such as heme, chlorophyll, cobalamine (vitamin B12), siroheme, and cofator F430. The biosynthesis of all of these cofactors start in a similar manner, with the production of the intermediate uroporphyrinogen-III. This intermediate is an important branch point: its methylation directs it toward siroheme, cobalamin or cofactor F430 synthesis, while decarboxylation directs it toward the synthesis of heme and chlorophyll [PMID 14633982]. The tetrapyrrole biosynthetic pathway shown here, which starts with glutamate, is found in plants, many bacteria (including Escherichia coli), and the archaea. The bisynthetic pathway proceed proceed through the important intermediate uroporphyrinogen-III, which is a major branch point that leads to biosynthesis of different tetrapyrrole compounds.
